1-deoxy-D-xylulose 5-phosphate biosynthesis in Duganella phyllosphaerae

Class: Metabolic intermediate biosynthesis. Proteins placed by automatic annotation (unreviewed entries).

Sub-pathway: 1-deoxy-D-xylulose 5-phosphate from D-glyceraldehyde 3-phosphate and pyruvate
Step 1 of 1: 1-deoxy-D-xylulose-5-phosphate synthase (EC 2.2.1.7). Genes: dxs (DUPY_31430, A0A1E7WIN9)
  D-glyceraldehyde 3-phosphate + pyruvate + H(+) = 1-deoxy-D-xylulose 5-phosphate + CO2 [RHEA:12605]
